A KEGG organism pathway
Organism: Mixta theicola (Prokaryotes > Bacteria > Enterobacteria > Mixta)
The steps and any description are KEGG's general ones. This genome's genes are matched to them by orthology.

## Genes
* fliC2 (C7M52_01069): Flagellin 2 [K02406]
* flaA (C7M52_01070): Flagellin [K02406]
* fliC1 (C7M52_03489): Flagellin 1 [K02406]
* fliC (C7M52_04012): Flagellin [K02406]
* C7M52_00158: hypothetical protein [K07345]
* ycbV (C7M52_02250): putative fimbrial-like protein YcbV [K07345]
* C7M52_02254: F17b-G fimbrial adhesin [K07345]
* mrkD (C7M52_02929): Fimbria adhesin protein [K07345]
* lpfA (C7M52_02932): putative major fimbrial subunit LpfA [K07345]
* C7M52_03549: hypothetical protein [K07345]
* smf-1 (C7M52_03552): Major fimbrial subunit SMF-1 [K07345]

The pathway described above: Shigellosis - Mixta theicola
KEGG pathway mthi05131
Class: Human Diseases > Infectious disease: bacterial

Shigellosis, or bacillary dysentery, is an intestinal infection caused by Shigella, a genus of enterobacteria. Shigella are potential food-borne pathogens that are capable of colonizing the intestinal epithelium by exploiting epithelial-cell functions and circumventing the host innate immune response. During basolateral entry into the host-cell cytoplasm, Shigella deliver a subset of effectors into the host cells through the type III secretion system. The effectors induce membrane ruffling through the stimulation of the Rac1-WAVE-Arp2/3 pathway, enabling bacterial entry into the epithelial cells. During multiplication within the cells, Shigella secrete another subset of effectors. VirG induces actin polymerization at one pole of the bacteria, allowing the bacteria to spread intracellularly and to infect adjacent cells. OspF, OspG and IpaH(9.8) downregulate the production of proinflammatory cytokines such as IL-8, helping bacteria circumvent the innate immune response.
